# Pseudomonas aeruginosa IMP66

Carbohydrate-active enzymes of this genome, by CAZy family (locus or protein name [GenBank protein]).
Taxonomy ID: 287
Lineage: cellular organisms; Bacteria; Pseudomonadati; Pseudomonadota; Gammaproteobacteria; Pseudomonadales; Pseudomonadaceae; Pseudomonas; group; Pseudomonas aeruginosa
Glycoside Hydrolases (GH) in 35 proteins; GlycosylTransferases (GT) in 43 proteins; Polysaccharide Lyases (PL) in 3 proteins; Carbohydrate Esterases (CE) in 4 proteins; Auxiliary Activitys (AA) in 1 proteins; Carbohydrate-Binding Modules (CBM) in 13 proteins

GH3 (2): DBX28_17490 [QEF90982.1]; DBX28_10210 [QEF89599.1]
GH13 (4): DBX28_15235 [QEF90556.1]; DBX28_15230 (TreS) [QEF90555.1]; DBX28_15005 (fragment) [QEF90511.1]; DBX28_15175 [QEF90544.1]
GH17+GT2 (1): DBX28_20300 [QEF91514.1]
GH18+CBM12 (1): DBX28_14310 [QEF90378.1]
GH19 (2): DBX28_11590 [QEF93558.1]; DBX28_03405 [QEF88332.1]
GH23 (3): DBX28_10935 [QEF89739.1]; DBX28_10130 [QEF89584.1]; DBX28_06240 [QEF88861.1]
GH23+CBM50+CBM50+CBM50 (1): DBX28_17000 [QEF90894.1]
GH39 (1): DBX28_14635 [QEF90441.1]
GH50 (1): DBX28_21000 [QEF91647.1]
GH73 (1): DBX28_20795 [QEF91606.1]
GH77 (1): DBX28_15170 (MalQ) [QEF90543.1]
GH102 (1): DBX28_20000 [QEF91455.1]
GH103 (4): DBX28_23825 [QEF92175.1]; DBX28_20260 [QEF91506.1]; DBX28_05035 [QEF88636.1]; DBX28_04995 (MltB) [QEF88629.1]
GH166+CE21 (1): DBX28_09900 [QEF89539.1]
GH186 (1): DBX28_28165 (MdoG) [QEF92983.1]
GHnc (5): DBX28_24955 [QEF92384.1]; DBX28_11615 [QEF89865.1]; DBX28_14675 [QEF90449.1]; DBX28_10430 (MltG) [QEF93552.1]; DBX28_05000 [QEF88630.1]
GT1 (1): DBX28_07695 [QEF89134.1]
GT2 (8): DBX28_28160 [QEF92982.1]; DBX28_26805 [QEF92717.1]; DBX28_27750 [QEF92901.1]; DBX28_07480 [QEF93532.1]; DBX28_14655 [QEF90445.1]; DBX28_22760 [QEF91979.1]; DBX28_07415 [QEF89080.1]; DBX28_20495 [QEF91546.1]
GT2+GT2 (1): DBX28_20715 [QEF91590.1]
GT4 (15): DBX28_09455 [QEF89462.1]; DBX28_14625 [QEF90439.1]; DBX28_27800 [QEF92911.1]; DBX28_09450 [QEF89461.1]; DBX28_30125 [QEF93355.1]; DBX28_22045 [QEF91843.1]; DBX28_30160 [QEF93362.1]; DBX28_30120 [QEF93354.1]; DBX28_14630 [QEF90440.1]; DBX28_14640 [QEF90442.1]; DBX28_30155 [QEF93361.1]; DBX28_09925 [QEF89544.1]; DBX28_23135 [QEF92045.1]; DBX28_27770 [QEF92905.1]; DBX28_09105 [QEF89398.1]
GT5 (1): DBX28_15160 [QEF90541.1]
GT9 (2): DBX28_27805 (WaaC) [QEF92912.1]; DBX28_27810 (WaaF) [QEF92913.1]
GT19 (1): DBX28_06935 [QEF88989.1]
GT28 (1): DBX28_23660 (MurG) [QEF92144.1]
GT30 (1): DBX28_27680 [QEF92887.1]
GT35 (1): DBX28_15275 [QEF90564.1]
GT51 (3): DBX28_26110 (MrcB) [QEF92587.1]; DBX28_02005 (MtgA) [QEF88063.1]; DBX28_27990 [QEF92949.1]
GT83 (1): DBX28_07400 [QEF89077.1]
GT84+GH189+GH94 (1): DBX28_25165 [QEF92416.1]
GT104 (1): DBX28_11005 (EarP) [QEF89750.1]
GT119 (2): DBX28_23665 (FtsW) [QEF92145.1]; DBX28_04990 [QEF93511.1]
GT121 (1): DBX28_27745 [QEF92900.1]
GT131 (1): DBX28_08295 [QEF89249.1]
PL5 (1): DBX28_07450 [QEF89087.1]
PL7 (2): DBX28_20280 [QEF91510.1]; DBX28_17180 [QEF93589.1]
CE4 (1): DBX28_18590 (PuuE) [QEF91193.1]
CE9 (1): DBX28_06275 (NagA) [QEF88868.1]
CE11 (1): DBX28_23630 [QEF92138.1]
AA10+CBM73 (1): DBX28_21995 [QEF91833.1]
CBM48+GH13 (3): DBX28_15165 (TreZ) [QEF90542.1]; DBX28_15225 [QEF90554.1]; DBX28_15185 (GlgX) [QEF90546.1]
CBM50 (5): DBX28_07035 [QEF89008.1]; DBX28_27465 [QEF92845.1]; DBX28_27340 [QEF92822.1]; DBX28_28685 [QEF93084.1]; DBX28_00100 [QEF87699.1]
CBMnc+CBM22 (1): DBX28_11675 [QEF89877.1]